A KEGG organism pathway
Organism: Flavobacterium anhuiense (Prokaryotes > Bacteria > Bacteroidota > Flavobacterium)
Projected from a reference pathway through KEGG orthologs, so not all of it need apply to this organism.

Reaction sequence 1 (genes listed for only part of it):
1) Acetyl-CoA <=> Acetoacetyl-CoA. 2 Acetyl-CoA <=> CoA + Acetoacetyl-CoA (R00238, EC 2.3.1.9). Catalysed by acetyl-CoA C-acetyltransferase: BB050_02977, fadI (BB050_04161).
2) Acetoacetyl-CoA + Acetyl-CoA => (S)-3-Hydroxy-3-methylglutaryl-CoA. (S)-3-Hydroxy-3-methylglutaryl-CoA + CoA <=> Acetyl-CoA + H2O + Acetoacetyl-CoA (R01978, EC 2.3.3.10). Catalysed by hydroxymethylglutaryl-CoA synthase: pksG (BB050_01883).
3) (S)-3-Hydroxy-3-methylglutaryl-CoA => Acetoacetate + Acetyl-CoA. (S)-3-Hydroxy-3-methylglutaryl-CoA <=> Acetyl-CoA + Acetoacetate (R01360, EC 4.1.3.4). Catalysed by hydroxymethylglutaryl-CoA lyase: yngG (BB050_00430).
4) Acetoacetate <=> (R)-3-Hydroxybutanoate. Reaction R01361. No gene is listed for this step.
5) From the product of step 3: Acetoacetate => Acetone. Reaction R01366. No gene is listed for this step.

Further reactions:
Acetoacetate <=> Acetoacetyl-CoA. Succinyl-CoA + Acetoacetate <=> Succinate + Acetoacetyl-CoA (R00410, EC 2.8.3.5). Catalysed by 3-oxoacid CoA-transferase subunit A: scoA (BB050_01695); 3-oxoacid CoA-transferase subunit B: scoB (BB050_01696).
Succinate <=> Fumarate. Quinone + Succinate <=> Hydroquinone + Fumarate (R02164, EC 1.3.5.1). Catalysed by succinate dehydrogenase flavoprotein subunit: frdA_1 (BB050_01885), frdA_2 (BB050_04163); succinate dehydrogenase iron-sulfur subunit: frdB_1 (BB050_01886), frdB_2 (BB050_04164); succinate dehydrogenase cytochrome b subunit: BB050_01884.
Pyruvate => (S)-2-Acetolactate. (S)-2-Acetolactate + CO2 <=> 2 Pyruvate (R00226, EC 2.2.1.6). Catalysed by acetolactate synthase I/II/III large subunit: ilvB (BB050_03774); acetolactate synthase I/III small subunit: ilvH_1 (BB050_03544), ilvH_2 (BB050_03773).
Crotonoyl-CoA => Butanoyl-CoA. Butanoyl-CoA + NAD+ <=> Crotonoyl-CoA + NADH + H+ (R01171, EC 1.3.1.44). Catalysed by enoyl-[acyl-carrier protein] reductase / trans-2-enoyl-CoA reductase (NAD+): BB050_04284.
Crotonoyl-CoA <=> (S)-3-Hydroxybutanoyl-CoA. (S)-3-Hydroxybutanoyl-CoA <=> Crotonoyl-CoA + H2O (R03026, EC 4.2.1.150). Catalysed by short-chain-enoyl-CoA hydratase: echA8 (BB050_01669).
(S)-3-Hydroxybutanoyl-CoA <=> Acetoacetyl-CoA. (S)-3-Hydroxybutanoyl-CoA + NAD+ <=> Acetoacetyl-CoA + NADH + H+ (R01975, EC 1.1.1.35). Catalysed by 3-hydroxyacyl-CoA dehydrogenase: fadN (BB050_02848).
(S)-3-Hydroxybutanoyl-CoA <=> Acetoacetyl-CoA. (S)-3-Hydroxybutanoyl-CoA + NADP+ <=> Acetoacetyl-CoA + NADPH + H+ (R01976, EC 1.1.1.157). Catalysed by 3-hydroxybutyryl-CoA dehydrogenase: mmgB (BB050_04270).

Name of this pathway: Butanoate metabolism - Flavobacterium anhuiense
KEGG pathway fjg00650
Class: Metabolism > Carbohydrate metabolism
